Purine nucleotide biosynthesis in Grimontia marina

Class: Purine metabolism. Proteins placed by automatic annotation (unreviewed entries).

Other members. Genes: purR_1 (GMA8713_03719, A0A128FGR3)
